A KEGG organism pathway
Organism: Streptomyces viridosporus (Prokaryotes > Bacteria > Actinomycetota > Streptomyces)
Projected from a reference pathway through KEGG orthologs, so not all of it need apply to this organism.

[Reaction sequence 1 (genes listed for only part of it)]
(1) Acetyl-CoA <=> Malonyl-CoA. ATP + Acetyl-CoA + HCO3- <=> ADP + Orthophosphate + Malonyl-CoA (R00742, EC 6.4.1.2). Catalysed by acetyl-CoA/propionyl-CoA/long-chain acyl-CoA carboxylase, biotin carboxylase, biotin carboxyl carrier protein: CP969_24240.
(2) Malonyl-CoA => Malonyl-[acyl-carrier protein]. Malonyl-CoA + Acyl-carrier protein <=> CoA + Malonyl-[acyl-carrier protein] (R01626, EC 2.3.1.39). Catalysed by [acyl-carrier-protein] S-malonyltransferase: CP969_30135, CP969_13055.
(3) From the substrate of step 1: Acetyl-CoA => Acetyl-[acyl-carrier protein]. Reaction R01624. No gene is listed for this step.
(4) Acetyl-[acyl-carrier protein] + Malonyl-[acyl-carrier protein] => Acetoacetyl-[acp]. Acetyl-[acyl-carrier protein] + Malonyl-[acyl-carrier protein] <=> Acetoacetyl-[acp] + CO2 + Acyl-carrier protein (R04355, EC 2.3.1.179). Catalysed by 3-oxoacyl-[acyl-carrier-protein] synthase II: CP969_29050, CP969_30105, CP969_30115, fabF (CP969_13070).
* Alternative to steps 3-4: Acetyl-CoA + Malonyl-[acyl-carrier protein] => Acetoacetyl-[acp]. Acetyl-CoA + Malonyl-[acyl-carrier protein] <=> Acetoacetyl-[acp] + CoA + CO2 (R10707, EC 2.3.1.180). Catalysed by 3-oxoacyl-[acyl-carrier-protein] synthase III: CP969_31430, fabH (CP969_00510), CP969_13060.

[Further reactions]
* Acetoacetyl-[acp] <=> (3R)-3-Hydroxybutanoyl-[acyl-carrier protein]. (3R)-3-Hydroxybutanoyl-[acyl-carrier protein] + NADP+ <=> Acetoacetyl-[acp] + NADPH + H+ (R04533, EC 1.1.1.100). Catalysed by 3-oxoacyl-[acyl-carrier protein] reductase: fabG (CP969_30055), CP969_30495, CP969_01190, CP969_02530, CP969_04210, CP969_07465, CP969_07720, fabG (CP969_10050), CP969_10155, CP969_20500, CP969_22490.
* (3R)-3-Hydroxybutanoyl-[acyl-carrier protein] <=> But-2-enoyl-[acyl-carrier protein]. (3R)-3-Hydroxybutanoyl-[acyl-carrier protein] <=> But-2-enoyl-[acyl-carrier protein] + H2O (R04428, EC 4.2.1.59). Catalysed by 3-hydroxyacyl-[acyl-carrier-protein] dehydratase: CP969_30060, CP969_30065.
* Butyryl-[acp] + Malonyl-[acyl-carrier protein] => 3-Oxohexanoyl-[acp]. Butyryl-[acp] + Malonyl-[acyl-carrier protein] <=> 3-Oxohexanoyl-[acp] + CO2 + Acyl-carrier protein (R04952, EC 2.3.1.179). Catalysed by 3-oxoacyl-[acyl-carrier-protein] synthase II: CP969_29050, CP969_30105, CP969_30115, fabF.
* 3-Oxohexanoyl-[acp] <=> (3R)-3-Hydroxyhexanoyl-[acyl-carrier protein]. (3R)-3-Hydroxyhexanoyl-[acyl-carrier protein] + NADP+ <=> 3-Oxohexanoyl-[acp] + NADPH + H+ (R04953, EC 1.1.1.100). Catalysed by 3-oxoacyl-[acyl-carrier protein] reductase: fabG, CP969_30495, CP969_01190, CP969_02530, CP969_04210, CP969_07465, CP969_07720, CP969_10155, CP969_20500, CP969_22490.
* (3R)-3-Hydroxyhexanoyl-[acyl-carrier protein] <=> trans-Hex-2-enoyl-[acp]. (3R)-3-Hydroxyhexanoyl-[acyl-carrier protein] <=> trans-Hex-2-enoyl-[acp] + H2O (R04954, EC 4.2.1.59). Catalysed by 3-hydroxyacyl-[acyl-carrier-protein] dehydratase: CP969_30060, CP969_30065.
* Hexanoyl-[acp] + Malonyl-[acyl-carrier protein] => 3-Oxooctanoyl-[acp]. Hexanoyl-[acp] + Malonyl-[acyl-carrier protein] <=> 3-Oxooctanoyl-[acp] + CO2 + Acyl-carrier protein (R04957, EC 2.3.1.179). Catalysed by 3-oxoacyl-[acyl-carrier-protein] synthase II: CP969_29050, CP969_30105, CP969_30115, fabF.
* 3-Oxooctanoyl-[acp] <=> (3R)-3-Hydroxyoctanoyl-[acyl-carrier protein]. (3R)-3-Hydroxyoctanoyl-[acyl-carrier protein] + NADP+ <=> 3-Oxooctanoyl-[acp] + NADPH + H+ (R04536, EC 1.1.1.100). Catalysed by 3-oxoacyl-[acyl-carrier protein] reductase: fabG, CP969_30495, CP969_01190, CP969_02530, CP969_04210, CP969_07465, CP969_07720, CP969_10155, CP969_20500, CP969_22490.
* (3R)-3-Hydroxyoctanoyl-[acyl-carrier protein] <=> trans-Oct-2-enoyl-[acp]. (3R)-3-Hydroxyoctanoyl-[acyl-carrier protein] <=> trans-Oct-2-enoyl-[acp] + H2O (R04537, EC 4.2.1.59). Catalysed by 3-hydroxyacyl-[acyl-carrier-protein] dehydratase: CP969_30060, CP969_30065.
* Octanoyl-[acp] + Malonyl-[acyl-carrier protein] => 3-Oxodecanoyl-[acp]. Octanoyl-[acp] + Malonyl-[acyl-carrier protein] <=> 3-Oxodecanoyl-[acp] + CO2 + Acyl-carrier protein (R04960, EC 2.3.1.179). Catalysed by 3-oxoacyl-[acyl-carrier-protein] synthase II: CP969_29050, CP969_30105, CP969_30115, fabF.
* 3-Oxodecanoyl-[acp] <=> (3R)-3-Hydroxydecanoyl-[acyl-carrier protein]. (3R)-3-Hydroxydecanoyl-[acyl-carrier protein] + NADP+ <=> 3-Oxodecanoyl-[acp] + NADPH (R04534, EC 1.1.1.100). Catalysed by 3-oxoacyl-[acyl-carrier protein] reductase: fabG, CP969_30495, CP969_01190, CP969_02530, CP969_04210, CP969_07465, CP969_07720, CP969_10155, CP969_20500, CP969_22490.
* (3R)-3-Hydroxydecanoyl-[acyl-carrier protein] <=> trans-Dec-2-enoyl-[acp]. (3R)-3-Hydroxydecanoyl-[acyl-carrier protein] <=> trans-Dec-2-enoyl-[acp] + H2O (R04535, EC 4.2.1.59). Catalysed by 3-hydroxyacyl-[acyl-carrier-protein] dehydratase: CP969_30060, CP969_30065.
* Decanoyl-[acp] + Malonyl-[acyl-carrier protein] => 3-Oxododecanoyl-[acp]. Decanoyl-[acp] + Malonyl-[acyl-carrier protein] <=> 3-Oxododecanoyl-[acp] + CO2 + Acyl-carrier protein (R04963, EC 2.3.1.179). Catalysed by 3-oxoacyl-[acyl-carrier-protein] synthase II: CP969_29050, CP969_30105, CP969_30115, fabF.
* 3-Oxododecanoyl-[acp] <=> (3R)-3-Hydroxydodecanoyl-[acyl-carrier protein]. (3R)-3-Hydroxydodecanoyl-[acyl-carrier protein] + NADP+ <=> 3-Oxododecanoyl-[acp] + NADPH + H+ (R04964, EC 1.1.1.100). Catalysed by 3-oxoacyl-[acyl-carrier protein] reductase: fabG, CP969_30495, CP969_01190, CP969_02530, CP969_04210, CP969_07465, CP969_07720, CP969_10155, CP969_20500, CP969_22490.
* (3R)-3-Hydroxydodecanoyl-[acyl-carrier protein] <=> trans-Dodec-2-enoyl-[acp]. (3R)-3-Hydroxydodecanoyl-[acyl-carrier protein] <=> trans-Dodec-2-enoyl-[acp] + H2O (R04965, EC 4.2.1.59). Catalysed by 3-hydroxyacyl-[acyl-carrier-protein] dehydratase: CP969_30060, CP969_30065.
* Dodecanoyl-[acyl-carrier protein] + Malonyl-[acyl-carrier protein] => 3-Oxotetradecanoyl-[acp]. Dodecanoyl-[acyl-carrier protein] + Malonyl-[acyl-carrier protein] <=> 3-Oxotetradecanoyl-[acp] + CO2 + Acyl-carrier protein (R04726, EC 2.3.1.179). Catalysed by 3-oxoacyl-[acyl-carrier-protein] synthase II: CP969_29050, CP969_30105, CP969_30115, fabF.
* 3-Oxotetradecanoyl-[acp] <=> (3R)-3-Hydroxytetradecanoyl-[acyl-carrier protein]. (3R)-3-Hydroxytetradecanoyl-[acyl-carrier protein] + NADP+ <=> 3-Oxotetradecanoyl-[acp] + NADPH + H+ (R04566, EC 1.1.1.100). Catalysed by 3-oxoacyl-[acyl-carrier protein] reductase: fabG, CP969_30495, CP969_01190, CP969_02530, CP969_04210, CP969_07465, CP969_07720, CP969_10155, CP969_20500, CP969_22490.
* (3R)-3-Hydroxytetradecanoyl-[acyl-carrier protein] <=> trans-Tetradec-2-enoyl-[acp]. (3R)-3-Hydroxytetradecanoyl-[acyl-carrier protein] <=> trans-Tetradec-2-enoyl-[acp] + H2O (R04568, EC 4.2.1.59). Catalysed by 3-hydroxyacyl-[acyl-carrier-protein] dehydratase: CP969_30060, CP969_30065.
* Tetradecanoyl-[acp] + Malonyl-[acyl-carrier protein] => 3-Oxohexadecanoyl-[acp]. Tetradecanoyl-[acp] + Malonyl-[acyl-carrier protein] <=> 3-Oxohexadecanoyl-[acp] + CO2 + Acyl-carrier protein (R04968, EC 2.3.1.179). Catalysed by 3-oxoacyl-[acyl-carrier-protein] synthase II: CP969_29050, CP969_30105, CP969_30115, fabF.
* 3-Oxohexadecanoyl-[acp] <=> (3R)-3-Hydroxypalmitoyl-[acyl-carrier protein]. (3R)-3-Hydroxypalmitoyl-[acyl-carrier protein] + NADP+ <=> 3-Oxohexadecanoyl-[acp] + NADPH + H+ (R04543, EC 1.1.1.100). Catalysed by 3-oxoacyl-[acyl-carrier protein] reductase: fabG, CP969_30495, CP969_01190, CP969_02530, CP969_04210, CP969_07465, CP969_07720, CP969_10155, CP969_20500, CP969_22490.
* (3R)-3-Hydroxypalmitoyl-[acyl-carrier protein] <=> trans-Hexadec-2-enoyl-[acp]. (3R)-3-Hydroxypalmitoyl-[acyl-carrier protein] <=> trans-Hexadec-2-enoyl-[acp] + H2O (R04544, EC 4.2.1.59). Catalysed by 3-hydroxyacyl-[acyl-carrier-protein] dehydratase: CP969_30060, CP969_30065.
* Hexadecanoic acid => Palmitoyl-CoA. ATP + Hexadecanoic acid + CoA <=> AMP + Palmitoyl-CoA + Diphosphate (R01280, EC 6.2.1.3). Catalysed by long-chain-fatty-acid---CoA ligase: CP969_11760, CP969_13890, CP969_22500, CP969_05400.
* Acyl-[acyl-carrier protein] + Malonyl-[acyl-carrier protein] => 3-Oxoacyl-[acyl-carrier protein]. Acyl-[acyl-carrier protein] + Malonyl-[acyl-carrier protein] <=> 3-Oxoacyl-[acyl-carrier protein] + CO2 + Acyl-carrier protein (R02768, EC 2.3.1.179). Catalysed by 3-oxoacyl-[acyl-carrier-protein] synthase II: CP969_29050, CP969_30105, CP969_30115, fabF.
* 3-Oxoacyl-[acyl-carrier protein] <=> (3R)-3-Hydroxyacyl-[acyl-carrier protein]. (3R)-3-Hydroxyacyl-[acyl-carrier protein] + NADP+ <=> 3-Oxoacyl-[acyl-carrier protein] + NADPH + H+ (R02767, EC 1.1.1.100). Catalysed by 3-oxoacyl-[acyl-carrier protein] reductase: fabG, CP969_30495, CP969_01190, CP969_02530, CP969_04210, CP969_07465, CP969_07720, CP969_10155, CP969_20500, CP969_22490.
* (3R)-3-Hydroxyacyl-[acyl-carrier protein] <=> trans-2,3-Dehydroacyl-[acyl-carrier protein]. (3R)-3-Hydroxyacyl-[acyl-carrier protein] <=> trans-2,3-Dehydroacyl-[acyl-carrier protein] + H2O (R10208, EC 4.2.1.59). Catalysed by 3-hydroxyacyl-[acyl-carrier-protein] dehydratase: CP969_30060, CP969_30065.
* Hexadecanoyl-[acp] + Malonyl-[acyl-carrier protein] => 3-Oxostearoyl-[acp]. Hexadecanoyl-[acp] + Malonyl-[acyl-carrier protein] <=> 3-Oxostearoyl-[acp] + Acyl-carrier protein + CO2 (R07762, EC 2.3.1.179). Catalysed by 3-oxoacyl-[acyl-carrier-protein] synthase II: CP969_29050, CP969_30105, CP969_30115, fabF.
* 3-Oxostearoyl-[acp] <=> (3R)-3-Hydroxyoctadecanoyl-[acyl-carrier protein]. 3-Oxostearoyl-[acp] + NADPH + H+ <=> (3R)-3-Hydroxyoctadecanoyl-[acyl-carrier protein] + NADP+ (R07763, EC 1.1.1.100). Catalysed by 3-oxoacyl-[acyl-carrier protein] reductase: fabG, CP969_30495, CP969_01190, CP969_02530, CP969_04210, CP969_07465, CP969_07720, CP969_10155, CP969_20500, CP969_22490.
* (3R)-3-Hydroxyoctadecanoyl-[acyl-carrier protein] <=> (2E)-Octadecenoyl-[acp]. (3R)-3-Hydroxyoctadecanoyl-[acyl-carrier protein] <=> (2E)-Octadecenoyl-[acp] + H2O (R07764, EC 2.3.1.-, 4.2.1.-). Catalysed by 3-hydroxyacyl-[acyl-carrier-protein] dehydratase: CP969_30060, CP969_30065.
* Octadecanoyl-[acyl-carrier protein] => Oleoyl-[acyl-carrier protein]. Octadecanoyl-[acyl-carrier protein] + 2 Reduced ferredoxin + Oxygen + 2 H+ <=> Oleoyl-[acyl-carrier protein] + 2 Oxidized ferredoxin + 2 H2O (R03370, EC 1.14.19.2). Catalysed by acyl-[acyl-carrier protein] desaturase: CP969_32105.
* Hexadecanoyl-[acp] => Hexadecenoyl-[acyl-carrier protein]. Hexadecanoyl-[acp] + 2 Reduced ferredoxin + Oxygen + 2 H+ <=> Hexadecenoyl-[acyl-carrier protein] + 2 Oxidized ferredoxin + 2 H2O (R08161, EC 1.14.19.2). Catalysed by acyl-[acyl-carrier protein] desaturase: CP969_32105.
* Long-chain fatty acid => Long-chain acyl-CoA. ATP + Long-chain fatty acid + CoA <=> AMP + Diphosphate + Long-chain acyl-CoA (R00390, EC 6.2.1.3). Catalysed by long-chain-fatty-acid---CoA ligase: CP969_11760, CP969_13890, CP969_22500, CP969_05400.

[Other genes on the map]
* CP969_29055: acyl carrier protein [K02078]
* CP969_00515: acyl carrier protein [K02078]
* CP969_01095: acyl carrier protein [K02078]
* CP969_13065: acyl carrier protein [K02078]
* CP969_30070: acyl carrier protein [K02078]
* CP969_30120: acyl carrier protein [K02078]

The pathway described above: Fatty acid biosynthesis - Streptomyces viridosporus
KEGG pathway svd00061
Class: Metabolism > Lipid metabolism

[Modules complete in this genome]
* beta-Oxidation, acyl-CoA synthesis (M00086)
